S-adenosylmethioninamine biosynthesis in Aminipila butyrica

Class: Amine and polyamine biosynthesis. Proteins placed by automatic annotation (unreviewed entries).

Sub-pathway: S-adenosylmethioninamine from S-adenosyl-L-methionine
Step 1 of 1: adenosylmethionine decarboxylase (EC 4.1.1.50). Genes: speD (Ami103574_09490, A0A858BWI7)
  S-adenosyl-L-methionine + H(+) = S-adenosyl 3-(methylsulfanyl)propylamine + CO2 [RHEA:15981]
